A KEGG organism pathway
Organism: Flavobacterium flavipigmentatum (Prokaryotes > Bacteria > Bacteroidota > Flavobacterium)
Genes are placed on KEGG's reference pathway by orthology. The organism may not use every step.

Genes:
mfd (LNP22_05980): (GenBank) transcription-repair coupling factor [K03723; EC 5.6.2.4]
uvrA (LNP22_11315): (GenBank) excinuclease ABC subunit UvrA [K03701]
uvrA (LNP22_16020): (GenBank) excinuclease ABC subunit UvrA [K03701]
uvrB (LNP22_10215): (GenBank) excinuclease ABC subunit UvrB [K03702]
uvrC (LNP22_04050): (GenBank) excinuclease ABC subunit UvrC [K03703]
LNP22_01040: ATP-dependent helicase [K03657; EC 5.6.2.4]
LNP22_13525: UvrD-helicase domain-containing protein [K03657; EC 5.6.2.4]
polA (LNP22_07845): (GenBank) DNA polymerase I [K02335; EC 2.7.7.7]
ligA (LNP22_12290): (GenBank) NAD-dependent DNA ligase LigA [K01972; EC 6.5.1.2]

The pathway described above: Nucleotide excision repair - Flavobacterium flavipigmentatum
KEGG pathway ffv03420
Class: Genetic Information Processing > Replication and repair

Nucleotide excision repair (NER) is a mechanism to recognize and repair bulky DNA damage caused by compounds, environmental carcinogens, and exposure to UV-light. In humans hereditary defects in the NER pathway are linked to at least three diseases: xeroderma pigmentosum (XP), Cockayne syndrome (CS), and trichothiodystrophy (TTD). The repair of damaged DNA involves at least 30 polypeptides within two different sub-pathways of NER known as transcription-coupled repair (TCR-NER) and global genome repair (GGR-NER). TCR refers to the expedited repair of lesions located in the actively transcribed strand of genes by RNA polymerase II (RNAP II). In GGR-NER the first step of damage recognition involves XPC-hHR23B complex together with XPE complex (in prokaryotes, uvrAB complex). The following steps of GGR-NER and TCR-NER are similar.
